2-deoxy-D-ribose degradation II in Pelvetia canaliculata
Subsystem of phaeogem Pelvetia canaliculata, a genome-scale metabolic model of Pelvetia canaliculata. It holds 3 reactions and 15 genes.

1. Acetoacetate:CoA ligase (AMP-forming)
   CoA + acetoacetate + ATP → acetoacetyl-CoA + diphosphate + AMP  (cytosol)
   Genes: (P_canaliculata_contig139_5010_1) or (P_canaliculata_contig2505_11953_1) or (P_canaliculata_contig21153_10520_1 and P_canaliculata_contig21153_10519_1)

2. acetyl-CoA C-acetyltransferase
   2 acetyl-CoA ⇌ acetoacetyl-CoA + CoA  (cytosol)
   Genes: (P_canaliculata_contig11800_2319_1) or (P_canaliculata_contig5434_18383_1) or (P_canaliculata_contig3065_13676_1) or (P_canaliculata_contig487_17462_1 and P_canaliculata_contig357_14864_1) or (P_canaliculata_contig4_15759_1) or (P_canaliculata_contig3559_14839_1) or (P_canaliculata_contig18452_9314_1) or (P_canaliculata_contig18765_9442_1) or (P_canaliculata_contig3982_15700_1)

3. glycerate kinase
   D-glycerate + ATP → H+ + 2-phospho-D-glycerate + ADP  (cytosol)
   Genes: P_canaliculata_contig129293_3789_1

Genes: P_canaliculata_contig139_5010_1, P_canaliculata_contig2505_11953_1, P_canaliculata_contig21153_10520_1, P_canaliculata_contig21153_10519_1, P_canaliculata_contig11800_2319_1, P_canaliculata_contig5434_18383_1, P_canaliculata_contig3065_13676_1, P_canaliculata_contig487_17462_1, P_canaliculata_contig357_14864_1, P_canaliculata_contig4_15759_1, P_canaliculata_contig3559_14839_1, P_canaliculata_contig18452_9314_1, P_canaliculata_contig18765_9442_1, P_canaliculata_contig3982_15700_1, P_canaliculata_contig129293_3789_1